Lyases: carbon-oxygen lyases (EC 4.2) in the metabolic network rhea_BATDJ of Batrachochytrium dendrobatidis (strain JAM81 / FGSC 10211) (Frog chytrid fungus)

- ATP-dependent NAD(P)H-hydrate dehydratase: ADP + NADH + H(+) + phosphate <=> ATP + (6S)-NADHX [generic compartment 1]. Genes: BATDEDRAFT_10166. EC 4.2.1.93
- ATP-dependent NAD(P)H-hydrate dehydratase: ADP + NADPH + H(+) + phosphate <=> ATP + (6S)-NADPHX [generic compartment 1]. Genes: BATDEDRAFT_10166. EC 4.2.1.93
